Pathway: Galactose metabolism - Phaethon lepturus (White-tailed tropicbird)
KEGG pathway plet00052
Organism: Phaethon lepturus (White-tailed tropicbird) (Eukaryotes > Animals > Birds > other Neoaves)
The steps and any description are KEGG's general ones. This genome's genes are matched to them by orthology.
Class: Metabolism > Carbohydrate metabolism

[Galactose degradation, Leloir pathway, galactose => alpha-D-glucose-1P (module M00632, partly present)]
1. D-Galactose <=> alpha-D-Galactose (R10619, EC 5.1.3.3). Catalysed by aldose 1-epimerase: GALM (104624378).
2. alpha-D-Galactose => alpha-D-Galactose 1-phosphate. ATP + alpha-D-Galactose <=> ADP + alpha-D-Galactose 1-phosphate (R01092, EC 2.7.1.6). Catalysed by galactokinase: GALK1 (104625141).
3. alpha-D-Galactose 1-phosphate + UDP-glucose <=> UDP-alpha-D-galactose + D-Glucose 1-phosphate. Reaction R00955. No gene is listed for this step.
4. UDP-alpha-D-galactose <=> UDP-glucose. UDP-glucose <=> UDP-alpha-D-galactose (R00291, EC 5.1.3.2). Catalysed by UDP-glucose 4-epimerase: GALE (104622361).

[Further reactions]
D-Galactose <=> Galactitol. D-Galactose + NADH + H+ <=> Galactitol + NAD+ (R01093, EC 1.1.1.21). Catalysed by aldehyde reductase: 104623666, 104623668, 104620628, 104621793, 104615085, 104622611.
D-Tagatose 6-phosphate <=> D-Tagatose 1,6-bisphosphate. D-Tagatose 6-phosphate + ATP <=> D-Tagatose 1,6-bisphosphate + ADP (R03236, EC 2.7.1.11). Catalysed by 6-phosphofructokinase 1: PFKP (104618059).
D-Tagatose 6-phosphate <=> D-Tagatose 1,6-bisphosphate. CTP + D-Tagatose 6-phosphate <=> CDP + D-Tagatose 1,6-bisphosphate (R03237, EC 2.7.1.11). Catalysed by 6-phosphofructokinase 1: PFKP.
D-Tagatose 6-phosphate <=> D-Tagatose 1,6-bisphosphate. UTP + D-Tagatose 6-phosphate <=> UDP + D-Tagatose 1,6-bisphosphate (R03238, EC 2.7.1.11). Catalysed by 6-phosphofructokinase 1: PFKP.
D-Tagatose 6-phosphate <=> D-Tagatose 1,6-bisphosphate. ITP + D-Tagatose 6-phosphate <=> IDP + D-Tagatose 1,6-bisphosphate (R03239, EC 2.7.1.11). Catalysed by 6-phosphofructokinase 1: PFKP.
D-Galactose <=> Galactitol. D-Galactose + NADPH + H+ <=> Galactitol + NADP+ (R01095, EC 1.1.1.21). Catalysed by aldehyde reductase: 104623666, 104623668, 104620628, 104621793, 104615085, 104622611.
UDP-alpha-D-galactose => Lactose. UDP-alpha-D-galactose + D-Glucose <=> UDP + Lactose (R00503, EC 2.4.1.22). Catalysed by beta-1,4-galactosyltransferase 1: B4GALT1 (104625205); beta-1,4-galactosyltransferase 2: B4GALT2 (104628360).
Lactose => alpha-D-Glucose + D-Galactose. Lactose + H2O <=> alpha-D-Glucose + D-Galactose (R01678, EC 3.2.1.108, 3.2.1.23). Catalysed by lactase-phlorizin hydrolase: LCT (104616147); beta-galactosidase: GLB1 (104618364).
alpha-D-Glucose <=> alpha-D-Glucose 6-phosphate. ATP + alpha-D-Glucose <=> ADP + alpha-D-Glucose 6-phosphate (R01786, EC 2.7.1.1, 2.7.1.2). Catalysed by hexokinase: 104620301, HKDC1 (104621577), HK1 (104628395); glucokinase: GCK (104626588).
alpha-D-Glucose 6-phosphate <=> alpha-D-Glucose. alpha-D-Glucose 6-phosphate + H2O <=> alpha-D-Glucose + Orthophosphate (R01788, EC 3.1.3.9). Catalysed by glucose-6-phosphatase: G6PC3 (104624105), G6PC2 (104615499), G6PC1 (104628715).
alpha-D-Galactosyl-(1->3)-1D-myo-inositol <=> D-Galactose + myo-Inositol. alpha-D-Galactosyl-(1->3)-1D-myo-inositol + H2O <=> myo-Inositol + D-Galactose (R01194, EC 3.2.1.22). Catalysed by alpha-galactosidase: GLA (104617006).
Raffinose => Sucrose. Raffinose + H2O <=> D-Galactose + Sucrose (R01103, EC 3.2.1.22). Catalysed by alpha-galactosidase: GLA.
Sucrose => D-Glucose + D-Fructose. Sucrose + H2O <=> D-Fructose + D-Glucose (R00801, EC 3.2.1.20). Catalysed by lysosomal alpha-glucosidase: 104616542; neutral alpha-glucosidase C: GANC (104625461).
Melibiose => D-Galactose + D-Glucose. Melibiose + H2O <=> D-Galactose + D-Glucose (R01101, EC 3.2.1.22). Catalysed by alpha-galactosidase: GLA.
Stachyose => D-Galactose + Raffinose. Stachyose + H2O <=> Raffinose + D-Galactose (R03634, EC 3.2.1.22). Catalysed by alpha-galactosidase: GLA.
D-Gal alpha 1->6D-Gal alpha 1->6D-Glucose => Melibiose + D-Galactose. D-Gal alpha 1->6D-Gal alpha 1->6D-Glucose + H2O <=> D-Galactose + Melibiose (R05549, EC 3.2.1.22). Catalysed by alpha-galactosidase: GLA.
D-Glucose 1-phosphate <=> UDP-glucose. UTP + D-Glucose 1-phosphate <=> Diphosphate + UDP-glucose (R00289, EC 2.7.7.9). Catalysed by UTP--glucose-1-phosphate uridylyltransferase: UGP2 (104625404).
D-Glucose 1-phosphate <=> alpha-D-Glucose 6-phosphate (R00959, EC 5.4.2.2). Catalysed by phosphoglucomutase: PGM1 (104622877); phosphoglucomutase / phosphopentomutase: PGM2 (104621805).
3-beta-D-Galactosyl-sn-glycerol <=> Glycerol + D-Galactose. 3-beta-D-Galactosyl-sn-glycerol + H2O <=> D-Galactose + Glycerol (R01104, EC 3.2.1.22). Catalysed by alpha-galactosidase: GLA.
Epimelibiose <=> D-Mannose + D-Galactose. Epimelibiose + H2O <=> D-Mannose + D-Galactose (R01329, EC 3.2.1.22). Catalysed by alpha-galactosidase: GLA.
Melibiitol <=> D-Sorbitol + D-Galactose. Melibiitol + H2O <=> D-Sorbitol + D-Galactose (R02926, EC 3.2.1.22). Catalysed by alpha-galactosidase: GLA.
